One subsystem of AGORA2 Erysipelatoclostridium ramosum ERR171271, a genome-scale metabolic model of Erysipelatoclostridium ramosum ERR171271, version 2.01: 77 reactions and 5 genes.

1. 3-oxoacyl-[acyl-carrier-protein] synthase (n-C10:0), EC 2.3.1.41
   H+ + Malonyl-[acyl-carrier protein] + Octanoyl-ACP (n-C8:0ACP) → 3-Oxodecanoyl-[acyl-carrier protein] + acyl carrier protein + CO2  (cytosol)
   Genes: ERR171271.contigs.RAST.CDS.1108 and ERR171271.contigs.RAST.CDS.1113

2. 3-oxoacyl-[acyl-carrier-protein] reductase (n-C10:0), EC 1.1.1.100
   3-Oxodecanoyl-[acyl-carrier protein] + H+ + NADPH ⇌ (R)-3-Hydroxydecanoyl-[acyl-carrier protein] + NADP+  (cytosol)
   Genes: ERR171271.contigs.RAST.CDS.3830 or ERR171271.contigs.RAST.CDS.2689 or ERR171271.contigs.RAST.CDS.1109

3. 10-methyl-undecanoyl-ACPmalonyl-[acyl-carrier-protein] C-acyltransferase (decarboxylating), EC 2.3.1.41
   10-methyl-undecanoyl-ACP + H+ + Malonyl-[acyl-carrier protein] → 12-methyl-3-oxo-tridecanoyl-ACP + acyl carrier protein + CO2  (cytosol)
   Genes: ERR171271.contigs.RAST.CDS.1113 and ERR171271.contigs.RAST.CDS.1108

4. 12-methyl-3-oxo-tridecanoyl-ACPNADP+ oxidoreductase, EC 1.1.1.100
   12-methyl-3-oxo-tridecanoyl-ACP + H+ + NADPH ⇌ 12-methyl-3-hydroxy-tridecanoyl-ACP + NADP+  (cytosol)
   Genes: ERR171271.contigs.RAST.CDS.3830 or ERR171271.contigs.RAST.CDS.2689 or ERR171271.contigs.RAST.CDS.1109

5. 3-oxoacyl-[acyl-carrier-protein] synthase (n-C12:0), EC 2.3.1.41
   Decanoyl-ACP (n-C10:0ACP) + H+ + Malonyl-[acyl-carrier protein] → 3-Oxododecanoyl-[acyl-carrier protein] + acyl carrier protein + CO2  (cytosol)
   Genes: ERR171271.contigs.RAST.CDS.1113 and ERR171271.contigs.RAST.CDS.1108

6. 3-oxoacyl-[acyl-carrier-protein] reductase (n-C12:0), EC 1.1.1.100
   3-Oxododecanoyl-[acyl-carrier protein] + H+ + NADPH ⇌ (R)-3-Hydroxydodecanoyl-[acyl-carrier protein] + NADP+  (cytosol)
   Genes: ERR171271.contigs.RAST.CDS.3830 or ERR171271.contigs.RAST.CDS.1109 or ERR171271.contigs.RAST.CDS.2689

7. 12-methyl-tridecanoyl-ACPmalonyl-[acyl-carrier-protein] C-acyltransferase (decarboxylating), EC 2.3.1.41
   12-methyl-tridecanoyl-ACP + H+ + Malonyl-[acyl-carrier protein] → 14-methyl-3-oxo-pentadecanoyl-ACP + acyl carrier protein + CO2  (cytosol)
   Genes: ERR171271.contigs.RAST.CDS.1108 and ERR171271.contigs.RAST.CDS.1113

8. 14-methyl-3-oxo-pentadecanoyl-ACPNADP+ oxidoreductase, EC 1.1.1.100
   14-methyl-3-oxo-pentadecanoyl-ACP + H+ + NADPH ⇌ 14-methyl-3-hydroxy-pentadecanoyl-ACP + NADP+  (cytosol)
   Genes: ERR171271.contigs.RAST.CDS.3830 or ERR171271.contigs.RAST.CDS.1109 or ERR171271.contigs.RAST.CDS.2689

9. 3-oxoacyl-[acyl-carrier-protein] synthase (n-C14:0), EC 2.3.1.41
   Dodecanoyl-ACP (n-C12:0ACP) + H+ + Malonyl-[acyl-carrier protein] → 3-Oxotetradecanoyl-[acyl-carrier protein] + acyl carrier protein + CO2  (cytosol)
   Genes: ERR171271.contigs.RAST.CDS.1108 and ERR171271.contigs.RAST.CDS.1113

10. 3-oxoacyl-[acyl-carrier-protein] reductase (n-C14:0), EC 1.1.1.100
   3-Oxotetradecanoyl-[acyl-carrier protein] + H+ + NADPH ⇌ (R)-3-Hydroxytetradecanoyl-[acyl-carrier protein] + NADP+  (cytosol)
   Genes: ERR171271.contigs.RAST.CDS.3830 or ERR171271.contigs.RAST.CDS.1109 or ERR171271.contigs.RAST.CDS.2689

11. 3-oxoacyl-[acyl-carrier-protein] synthase (n-C16:0), EC 2.3.1.41
   H+ + Malonyl-[acyl-carrier protein] + Myristoyl-ACP (n-C14:0ACP) → 3-Oxohexadecanoyl-[acyl-carrier protein] + acyl carrier protein + CO2  (cytosol)
   Genes: ERR171271.contigs.RAST.CDS.1113 and ERR171271.contigs.RAST.CDS.1108

12. 3-oxoacyl-[acyl-carrier-protein] reductase (n-C16:0), EC 1.1.1.100
   3-Oxohexadecanoyl-[acyl-carrier protein] + H+ + NADPH ⇌ R-3-hydroxypalmitoyl-[acyl-carrier protein] + NADP+  (cytosol)
   Genes: ERR171271.contigs.RAST.CDS.2689 or ERR171271.contigs.RAST.CDS.1109 or ERR171271.contigs.RAST.CDS.3830

13. 3-oxoacyl-[acyl-carrier-protein] synthase (n-C18:0), EC 2.3.1.41
   H+ + Malonyl-[acyl-carrier protein] + Palmitoyl-ACP (n-C16:0ACP) → 3-Oxooctadecanoyl-[acyl-carrier protein] + acyl carrier protein + CO2  (cytosol)
   Genes: ERR171271.contigs.RAST.CDS.1113 and ERR171271.contigs.RAST.CDS.1108

14. 3-oxoacyl-[acyl-carrier-protein] reductase (n-C18:0), EC 1.1.1.100
   3-Oxooctadecanoyl-[acyl-carrier protein] + H+ + NADPH ⇌ (R)-3-Hydroxyoctadecanoyl-[acyl-carrier protein] + NADP+  (cytosol)
   Genes: ERR171271.contigs.RAST.CDS.3830 or ERR171271.contigs.RAST.CDS.1109 or ERR171271.contigs.RAST.CDS.2689

15. 2-methylpropionyl-ACPmalonyl-[acyl-carrier-protein] C-acyltransferase (decarboxylating), EC 2.3.1.41
   2-methylpropionyl-ACP,isobutyryl-ACP + H+ + Malonyl-[acyl-carrier protein] → 4-methyl-3-oxo-pentanoyl-ACP + acyl carrier protein + CO2  (cytosol)
   Genes: ERR171271.contigs.RAST.CDS.1108 and ERR171271.contigs.RAST.CDS.1113

16. 4-methyl-3-oxo-pentanoyl-ACPNADP+ oxidoreductase, EC 1.1.1.100
   4-methyl-3-oxo-pentanoyl-ACP + H+ + NADPH ⇌ 4-methyl-3-hydroxy-pentanoyl-ACP + NADP+  (cytosol)
   Genes: ERR171271.contigs.RAST.CDS.1109 or ERR171271.contigs.RAST.CDS.2689 or ERR171271.contigs.RAST.CDS.3830

17. 3-methylbutanoyl-ACPmalonyl-[acyl-carrier-protein] C-acyltransferase (decarboxylating), EC 2.3.1.41
   3-methylbutanoyl-ACP,isovaleryl-ACP + H+ + Malonyl-[acyl-carrier protein] → 5-methyl-3-oxo-hexanoyl-ACP + acyl carrier protein + CO2  (cytosol)
   Genes: ERR171271.contigs.RAST.CDS.1108 and ERR171271.contigs.RAST.CDS.1113

18. 5-methyl-3-oxo-hexanoyl-ACPNADP+ oxidoreductase, EC 1.1.1.100
   5-methyl-3-oxo-hexanoyl-ACP + H+ + NADPH ⇌ 5-methyl-3-hydroxy-hexanoyl-ACP + NADP+  (cytosol)
   Genes: ERR171271.contigs.RAST.CDS.2689 or ERR171271.contigs.RAST.CDS.1109 or ERR171271.contigs.RAST.CDS.3830

19. 5-methyl-3-hydroxy-hexanoyl-ACP hydro-lyase, EC 4.2.1.59
   5-methyl-3-hydroxy-hexanoyl-ACP → 5-methyl-trans-hex-2-enoyl-ACP + H2O  (cytosol)

20. 5mthex2eACP[c][e]:nad[c]P+ oxidoreductase (A-specific), EC 1.3.1.10
   5-methyl-trans-hex-2-enoyl-ACP + H+ + NADPH → 5-methyl-hexanoyl-ACP + NADP+  (cytosol)

21. 5-methyl-hexanoyl-ACPmalonyl-[acyl-carrier-protein] C-acyltransferase (decarboxylating), EC 2.3.1.41
   5-methyl-hexanoyl-ACP + H+ + Malonyl-[acyl-carrier protein] → 7-methyl-3-oxo-octanoyl-ACP + acyl carrier protein + CO2  (cytosol)
   Genes: ERR171271.contigs.RAST.CDS.1108 and ERR171271.contigs.RAST.CDS.1113

22. 7-methyl-3-oxo-octanoyl-ACPNADP+ oxidoreductase, EC 1.1.1.100
   7-methyl-3-oxo-octanoyl-ACP + H+ + NADPH ⇌ 7-methyl-3-hydroxy-octanoyl-ACP + NADP+  (cytosol)
   Genes: ERR171271.contigs.RAST.CDS.3830 or ERR171271.contigs.RAST.CDS.1109 or ERR171271.contigs.RAST.CDS.2689

23. 7-methyl-3-hydroxy-octanoyl-ACP hydro-lyase, EC 4.2.1.59
   7-methyl-3-hydroxy-octanoyl-ACP → 7-methyl-trans-oct-2-enoyl-ACP + H2O  (cytosol)

24. 7mtoct2eACP[c][e]:nad[c]P+ oxidoreductase (A-specific), EC 1.3.1.10
   7-methyl-trans-oct-2-enoyl-ACP + H+ + NADPH → 7-methyl-octanoyl-ACP + NADP+  (cytosol)

25. 7-methyl-octanoyl-ACPmalonyl-[acyl-carrier-protein] C-acyltransferase (decarboxylating), EC 2.3.1.41
   7-methyl-octanoyl-ACP + H+ + Malonyl-[acyl-carrier protein] → 9-methyl-3-oxo-decanoyl-ACP + acyl carrier protein + CO2  (cytosol)
   Genes: ERR171271.contigs.RAST.CDS.1113 and ERR171271.contigs.RAST.CDS.1108

26. 9-methyl-3-oxo-decanoyl-ACPNADP+ oxidoreductase, EC 1.1.1.100
   9-methyl-3-oxo-decanoyl-ACP + H+ + NADPH ⇌ 9-methyl-3-hydroxy-decanoyl-ACP + NADP+  (cytosol)
   Genes: ERR171271.contigs.RAST.CDS.1109 or ERR171271.contigs.RAST.CDS.2689 or ERR171271.contigs.RAST.CDS.3830

27. 9-methyl-3-hydroxy-decanoyl-ACP hydro-lyase, EC 4.2.1.59
   9-methyl-3-hydroxy-decanoyl-ACP → 9-methyl-trans-dec-2-enoyl-ACP + H2O  (cytosol)

28. 9-methyl-trans-dec-2-enoyl-ACPNAD+ oxidoreductase (A-specific), EC 1.3.1.9
   9-methyl-trans-dec-2-enoyl-ACP + H+ + NADH → 9-methyl-decanoyl-ACP + NAD+  (cytosol)

29. 9-methyl-decanoyl-ACPmalonyl-[acyl-carrier-protein] C-acyltransferase (decarboxylating), EC 2.3.1.41
   9-methyl-decanoyl-ACP + H+ + Malonyl-[acyl-carrier protein] → 11-methyl-3-oxo-dodecanoyl-ACP + acyl carrier protein + CO2  (cytosol)
   Genes: ERR171271.contigs.RAST.CDS.1108 and ERR171271.contigs.RAST.CDS.1113

30. 11-methyl-3-oxo-dodecanoyl-ACPNADP+ oxidoreductase, EC 1.1.1.100
   11-methyl-3-oxo-dodecanoyl-ACP + H+ + NADPH ⇌ 11-methyl-3-hydroxy-dodecanoyl-ACP + NADP+  (cytosol)
   Genes: ERR171271.contigs.RAST.CDS.3830 or ERR171271.contigs.RAST.CDS.1109 or ERR171271.contigs.RAST.CDS.2689

31. 11-methyl-3-hydroxy-dodecanoyl-ACP hydro-lyase, EC 4.2.1.59
   11-methyl-3-hydroxy-dodecanoyl-ACP → 11-methyl-trans-dodec-2-enoyl-ACP + H2O  (cytosol)

32. 11-methyl-trans-dodec-2-enoyl-ACPNAD+ oxidoreductase (A-specific), EC 1.3.1.9
   11-methyl-trans-dodec-2-enoyl-ACP + H+ + NADH → 11-methyl-dodecanoyl-ACP + NAD+  (cytosol)

33. 11-methyl-dodecanoyl-ACPmalonyl-[acyl-carrier-protein] C-acyltransferase (decarboxylating), EC 2.3.1.41
   11-methyl-dodecanoyl-ACP + H+ + Malonyl-[acyl-carrier protein] → 13-methyl-3-oxo-tetra-decanoyl-ACP + acyl carrier protein + CO2  (cytosol)
   Genes: ERR171271.contigs.RAST.CDS.1113 and ERR171271.contigs.RAST.CDS.1108

34. 13-methyl-3-oxo-tetra-decanoyl-ACPNADP+ oxidoreductase, EC 1.1.1.100
   13-methyl-3-oxo-tetra-decanoyl-ACP + H+ + NADPH ⇌ 13-methyl-3-hydroxy-tetra-decanoyl-ACP + NADP+  (cytosol)
   Genes: ERR171271.contigs.RAST.CDS.2689 or ERR171271.contigs.RAST.CDS.1109 or ERR171271.contigs.RAST.CDS.3830

35. 13-methyl-3-hydroxy-tetra-decanoyl-ACP hydro-lyase, EC 4.2.1.59
   13-methyl-3-hydroxy-tetra-decanoyl-ACP → 13-methyl-trans-tetra-dec-2-enoyl-ACP + H2O  (cytosol)

36. 13-methyl-trans-tetra-dec-2-enoyl-ACPNAD+ oxidoreductase (A-specific), EC 1.3.1.9
   13-methyl-trans-tetra-dec-2-enoyl-ACP + H+ + NADH → 13-methyl-tetra-decanoyl-ACP + NAD+  (cytosol)

37. 13-methyl-tetra-decanoyl-ACPmalonyl-[acyl-carrier-protein] C-acyltransferase (decarboxylating), EC 2.3.1.41
   13-methyl-tetra-decanoyl-ACP + H+ + Malonyl-[acyl-carrier protein] → 15-methyl-3-oxo-hexa-decanoyl-ACP + acyl carrier protein + CO2  (cytosol)
   Genes: ERR171271.contigs.RAST.CDS.1113 and ERR171271.contigs.RAST.CDS.1108

38. 15-methyl-3-oxo-hexa-decanoyl-ACPNADP+ oxidoreductase, EC 1.1.1.100
   15-methyl-3-oxo-hexa-decanoyl-ACP + H+ + NADPH ⇌ 15-methyl-3-hydroxy-hexa-decanoyl-ACP + NADP+  (cytosol)
   Genes: ERR171271.contigs.RAST.CDS.2689 or ERR171271.contigs.RAST.CDS.1109 or ERR171271.contigs.RAST.CDS.3830

39. 15-methyl-3-hydroxy-hexa-decanoyl-ACP hydro-lyase, EC 4.2.1.59
   15-methyl-3-hydroxy-hexa-decanoyl-ACP → 15-methyl-trans-hexa-dec-2-enoyl-ACP + H2O  (cytosol)

40. 15mtpalm2eACP[c][e]:nad[c]P+ oxidoreductase (A-specific), EC 1.3.1.10
   15-methyl-trans-hexa-dec-2-enoyl-ACP + H+ + NADPH → 15-methyl-hexa-decanoyl-ACP + NADP+  (cytosol)

41. 4-methyl-3-oxo-hexanoyl-ACPmalonyl-[acyl-carrier-protein] C-acyltransferase (decarboxylating), EC 2.3.1.41
   2-methylbutanoyl-ACP,2-methylbutyryl-ACP + H+ + Malonyl-[acyl-carrier protein] → 4-methyl-3-oxo-hexanoyl-ACP + acyl carrier protein + CO2  (cytosol)
   Genes: ERR171271.contigs.RAST.CDS.1113 and ERR171271.contigs.RAST.CDS.1108

42. 4-methyl-3-oxo-hexanoyl-ACPNADP+ oxidoreductase, EC 1.1.1.100
   4-methyl-3-oxo-hexanoyl-ACP + H+ + NADPH ⇌ 4-methyl-3-hydroxy-hexanoyl-ACP + NADP+  (cytosol)
   Genes: ERR171271.contigs.RAST.CDS.3830 or ERR171271.contigs.RAST.CDS.2689 or ERR171271.contigs.RAST.CDS.1109

43. 4-methyl-3-hydroxy-hexanoyl-ACP hydro-lyase, EC 4.2.1.59
   4-methyl-3-hydroxy-hexanoyl-ACP → 4-methyl-trans-hex-2-enoyl-ACP + H2O  (cytosol)

44. 4mthex2eACP[c][e]:nad[c]P+ oxidoreductase (A-specific), EC 1.3.1.10
   4-methyl-trans-hex-2-enoyl-ACP + H+ + NADPH → 4-methyl-hexanoyl-ACP + NADP+  (cytosol)

45. 4-methyl-hexanoyl-ACPmalonyl-[acyl-carrier-protein] C-acyltransferase (decarboxylating), EC 2.3.1.41
   4-methyl-hexanoyl-ACP + H+ + Malonyl-[acyl-carrier protein] → 6-methyl-3-oxo-octanoyl-ACP + acyl carrier protein + CO2  (cytosol)
   Genes: ERR171271.contigs.RAST.CDS.1108 and ERR171271.contigs.RAST.CDS.1113

46. 6-methyl-3-oxo-octanoyl-ACPNADP+ oxidoreductase, EC 1.1.1.100
   6-methyl-3-oxo-octanoyl-ACP + H+ + NADPH ⇌ 6-methyl-3-hydroxy-octanoyl-ACP + NADP+  (cytosol)
   Genes: ERR171271.contigs.RAST.CDS.3830 or ERR171271.contigs.RAST.CDS.2689 or ERR171271.contigs.RAST.CDS.1109

47. 6-methyl-3-hydroxy-octanoyl-ACP hydro-lyase, EC 4.2.1.59
   6-methyl-3-hydroxy-octanoyl-ACP → 6-methyl-trans-oct-2-enoyl-ACP + H2O  (cytosol)

48. 6-methyl-trans-oct-2-enoyl-ACPNAD+ oxidoreductase (A-specific), EC 1.3.1.9
   6-methyl-trans-oct-2-enoyl-ACP + H+ + NADH → 6-methyl-octanoyl-ACP + NAD+  (cytosol)

49. 6-methyl-octanoyl-ACPmalonyl-[acyl-carrier-protein] C-acyltransferase (decarboxylating), EC 2.3.1.41
   6-methyl-octanoyl-ACP + H+ + Malonyl-[acyl-carrier protein] → 8-methyl-3-oxo-decanoyl-ACP + acyl carrier protein + CO2  (cytosol)
   Genes: ERR171271.contigs.RAST.CDS.1113 and ERR171271.contigs.RAST.CDS.1108

50. 8-methyl-3-oxo-decanoyl-ACPNADP+ oxidoreductase, EC 1.1.1.100
   8-methyl-3-oxo-decanoyl-ACP + H+ + NADPH ⇌ 8-methyl-3-hydroxy-decanoyl-ACP + NADP+  (cytosol)
   Genes: ERR171271.contigs.RAST.CDS.1109 or ERR171271.contigs.RAST.CDS.2689 or ERR171271.contigs.RAST.CDS.3830

51. 8-methyl-3-hydroxy-decanoyl-ACP hydro-lyase, EC 4.2.1.59
   8-methyl-3-hydroxy-decanoyl-ACP → 8-methyl-trans-dec-2-enoyl-ACP + H2O  (cytosol)

52. 8-methyl-trans-dec-2-enoyl-ACPNAD+ oxidoreductase (A-specific), EC 1.3.1.9
   8-methyl-trans-dec-2-enoyl-ACP + H+ + NADH → 8-methyl-decanoyl-ACP + NAD+  (cytosol)

53. 8-methyl-decanoyl-ACPmalonyl-[acyl-carrier-protein] C-acyltransferase (decarboxylating), EC 2.3.1.41
   8-methyl-decanoyl-ACP + H+ + Malonyl-[acyl-carrier protein] → 10-methyl-3-oxo-dodecanoyl-ACP + acyl carrier protein + CO2  (cytosol)
   Genes: ERR171271.contigs.RAST.CDS.1113 and ERR171271.contigs.RAST.CDS.1108

54. 10-methyl-3-oxo-dodecanoyl-ACPNADP+ oxidoreductase, EC 1.1.1.100
   10-methyl-3-oxo-dodecanoyl-ACP + H+ + NADPH ⇌ 10-methyl-3-hydroxy-dodecanoyl-ACP + NADP+  (cytosol)
   Genes: ERR171271.contigs.RAST.CDS.3830 or ERR171271.contigs.RAST.CDS.1109 or ERR171271.contigs.RAST.CDS.2689

55. 10-methyl-3-hydroxy-dodecanoyl-ACP hydro-lyase, EC 4.2.1.59
   10-methyl-3-hydroxy-dodecanoyl-ACP → 10-methyl-trans-dodec-2-enoyl-ACP + H2O  (cytosol)

56. 10mtddec2eACP[c][e]:nad[c]P+ oxidoreductase (A-specific), EC 1.3.1.10
   10-methyl-trans-dodec-2-enoyl-ACP + H+ + NADPH → 10-methyl-dodecanoyl-ACP + NADP+  (cytosol)

57. 10-methyl-dodecanoyl-ACPmalonyl-[acyl-carrier-protein] C-acyltransferase (decarboxylating), EC 2.3.1.41
   10-methyl-dodecanoyl-ACP + H+ + Malonyl-[acyl-carrier protein] → 12-methyl-3-oxo-tetra-decanoyl-ACP + acyl carrier protein + CO2  (cytosol)
   Genes: ERR171271.contigs.RAST.CDS.1113 and ERR171271.contigs.RAST.CDS.1108

58. 12-methyl-3-oxo-tetra-decanoyl-ACPNADP+ oxidoreductase, EC 1.1.1.100
   12-methyl-3-oxo-tetra-decanoyl-ACP + H+ + NADPH ⇌ 12-methyl-3-hydroxy-tetra-decanoyl-ACP + NADP+  (cytosol)
   Genes: ERR171271.contigs.RAST.CDS.3830 or ERR171271.contigs.RAST.CDS.1109 or ERR171271.contigs.RAST.CDS.2689

59. 12-methyl-3-hydroxy-tetra-decanoyl-ACP hydro-lyase, EC 4.2.1.59
   12-methyl-3-hydroxy-tetra-decanoyl-ACP → 12-methyl-trans-tetra-dec-2-enoyl-ACP + H2O  (cytosol)

60. 12-methyl-trans-tetra-dec-2-enoyl-ACPNAD+ oxidoreductase (A-specific), EC 1.3.1.9
   12-methyl-trans-tetra-dec-2-enoyl-ACP + H+ + NADH → 12-methyl-tetra-decanoyl-ACP + NAD+  (cytosol)

61. 12-methyl-tetra-decanoyl-ACPmalonyl-[acyl-carrier-protein] C-acyltransferase (decarboxylating), EC 2.3.1.41
   12-methyl-tetra-decanoyl-ACP + H+ + Malonyl-[acyl-carrier protein] → 14-methyl-3-oxo-hexa-decanoyl-ACP + acyl carrier protein + CO2  (cytosol)
   Genes: ERR171271.contigs.RAST.CDS.1108 and ERR171271.contigs.RAST.CDS.1113

62. 14-methyl-3-oxo-hexa-decanoyl-ACPNADP+ oxidoreductase, EC 1.1.1.100
   14-methyl-3-oxo-hexa-decanoyl-ACP + H+ + NADPH ⇌ 14-methyl-3-hydroxy-hexa-decanoyl-ACP + NADP+  (cytosol)
   Genes: ERR171271.contigs.RAST.CDS.1109 or ERR171271.contigs.RAST.CDS.2689 or ERR171271.contigs.RAST.CDS.3830

63. 14-methyl-3-hydroxy-hexa-decanoyl-ACP hydro-lyase, EC 4.2.1.59
   14-methyl-3-hydroxy-hexa-decanoyl-ACP → 14-methyl-trans-hexa-dec-2-enoyl-ACP + H2O  (cytosol)

64. 14mtpalm2eACP[c][e]:nad[c]P+ oxidoreductase (A-specific), EC 1.3.1.10
   14-methyl-trans-hexa-dec-2-enoyl-ACP + H+ + NADPH → 14-methyl-hexa-decanoyl-ACP + NADP+  (cytosol)

65. 4-methyl-pentanoyl-ACPmalonyl-[acyl-carrier-protein] C-acyltransferase (decarboxylating), EC 2.3.1.41
   4-methyl-pentanoyl-ACP + H+ + Malonyl-[acyl-carrier protein] → 6-methyl-3-oxo-heptanoyl-ACP + acyl carrier protein + CO2  (cytosol)
   Genes: ERR171271.contigs.RAST.CDS.1108 and ERR171271.contigs.RAST.CDS.1113

66. 6-methyl-3-oxo-heptanoyl-ACPNADP+ oxidoreductase, EC 1.1.1.100
   6-methyl-3-oxo-heptanoyl-ACP + H+ + NADPH ⇌ 6-methyl-3-hydroxy-heptanoyl-ACP + NADP+  (cytosol)
   Genes: ERR171271.contigs.RAST.CDS.1109 or ERR171271.contigs.RAST.CDS.2689 or ERR171271.contigs.RAST.CDS.3830

67. 3-oxoacyl-[acyl-carrier-protein] synthase (n-C6:0), EC 2.3.1.41
   Butyryl-ACP (n-C4:0ACP) + H+ + Malonyl-[acyl-carrier protein] → 3-Oxohexanoyl-[acyl-carrier protein] + acyl carrier protein + CO2  (cytosol)
   Genes: ERR171271.contigs.RAST.CDS.1113 and ERR171271.contigs.RAST.CDS.1108

68. 3-oxoacyl-[acyl-carrier-protein] reductase (n-C6:0), EC 1.1.1.100
   3-Oxohexanoyl-[acyl-carrier protein] + H+ + NADPH ⇌ (R)-3-Hydroxyhexanoyl-[acyl-carrier protein] + NADP+  (cytosol)
   Genes: ERR171271.contigs.RAST.CDS.1109 or ERR171271.contigs.RAST.CDS.2689 or ERR171271.contigs.RAST.CDS.3830

69. 6-methyl-heptanoyl-ACPmalonyl-[acyl-carrier-protein] C-acyltransferase (decarboxylating), EC 2.3.1.41
   6-methyl-heptanoyl-ACP + H+ + Malonyl-[acyl-carrier protein] → 8-methyl-3-oxo-nonanoyl-ACP + acyl carrier protein + CO2  (cytosol)
   Genes: ERR171271.contigs.RAST.CDS.1108 and ERR171271.contigs.RAST.CDS.1113

70. 8-methyl-3-oxo-nonanoyl-ACPNADP+ oxidoreductase, EC 1.1.1.100
   8-methyl-3-oxo-nonanoyl-ACP + H+ + NADPH ⇌ 8-methyl-3-hydroxy-nonanoyl-ACP + NADP+  (cytosol)
   Genes: ERR171271.contigs.RAST.CDS.3830 or ERR171271.contigs.RAST.CDS.2689 or ERR171271.contigs.RAST.CDS.1109

71. 3-oxoacyl-[acyl-carrier-protein] synthase (n-C8:0), EC 2.3.1.41
   H+ + Hexanoyl-ACP (n-C6:0ACP) + Malonyl-[acyl-carrier protein] → 3-Oxooctanoyl-[acyl-carrier protein] + acyl carrier protein + CO2  (cytosol)
   Genes: ERR171271.contigs.RAST.CDS.1108 and ERR171271.contigs.RAST.CDS.1113

72. 3-oxoacyl-[acyl-carrier-protein] reductase (n-C8:0), EC 1.1.1.100
   3-Oxooctanoyl-[acyl-carrier protein] + H+ + NADPH ⇌ (R)-3-Hydroxyoctanoyl-[acyl-carrier protein] + NADP+  (cytosol)
   Genes: ERR171271.contigs.RAST.CDS.1109 or ERR171271.contigs.RAST.CDS.2689 or ERR171271.contigs.RAST.CDS.3830

73. 8-methyl-nonanoyl-ACPmalonyl-[acyl-carrier-protein] C-acyltransferase (decarboxylating), EC 2.3.1.41
   8-methyl-nonanoyl-ACP + H+ + Malonyl-[acyl-carrier protein] → 10-methyl-3-oxo-undecanoyl-ACP + acyl carrier protein + CO2  (cytosol)
   Genes: ERR171271.contigs.RAST.CDS.1108 and ERR171271.contigs.RAST.CDS.1113

74. 10-methyl-3-oxo-undecanoyl-ACPNADP+ oxidoreductase, EC 1.1.1.100
   10-methyl-3-oxo-undecanoyl-ACP + H+ + NADPH ⇌ 10-methyl-3-hydroxy-undecanoyl-ACP + NADP+  (cytosol)
   Genes: ERR171271.contigs.RAST.CDS.3830 or ERR171271.contigs.RAST.CDS.1109 or ERR171271.contigs.RAST.CDS.2689

75. beta-ketoacyl-ACP synthase, EC 2.3.1.41
   Acetyl-ACP + H+ + Malonyl-[acyl-carrier protein] → acyl carrier protein + Acetoacetyl-ACP + CO2  (cytosol)
   Genes: ERR171271.contigs.RAST.CDS.1113 and ERR171271.contigs.RAST.CDS.1108

76. 3-oxoacyl-[acyl-carrier-protein] reductase (n-C4:0), EC 1.1.1.100
   Acetoacetyl-ACP + H+ + NADPH ⇌ (3R)-3-Hydroxyacyl-[acyl-carrier protein] + NADP+  (cytosol)
   Genes: ERR171271.contigs.RAST.CDS.2689 or ERR171271.contigs.RAST.CDS.1109 or ERR171271.contigs.RAST.CDS.3830

77. Fatty acid biosynthesis (n-C18:0)
   Acetoacetyl-ACP + 23 H+ + 7 Malonyl-[acyl-carrier protein] + 16 NADPH → 7 acyl carrier protein + 7 CO2 + 8 H2O + 16 NADP+ + Octadecanoyl-ACP (n-C18:0ACP)  (cytosol)

Genes: ERR171271.contigs.RAST.CDS.3830, ERR171271.contigs.RAST.CDS.2689, ERR171271.contigs.RAST.CDS.1109, ERR171271.contigs.RAST.CDS.1108, ERR171271.contigs.RAST.CDS.1113

Subsystem: Fatty acid synthesis